Organism: Parabacteroides johnsonii DSM 18315
Category: Metabolite Pathway / Metabolic
Propagated by homology from SMP0000841

## Description
Galactose can be synthesized through two pathways: melibiose degradation involving an alpha galactosidase and lactose degradation involving a beta galactosidase. Melibiose is first transported inside the cell through the melibiose:Li+/Na+/H+ symporter. Once inside the cell, melibiose is degraded through alpha galactosidase into an alpha-D-galactose and a beta-D-glucose. The beta-D-glucose is phosphorylated by a glucokinase to produce a beta-D-glucose-6-phosphate which can spontaneously be turned into a alpha D glucose 6 phosphate. This alpha D-glucose-6-phosphate is metabolized into a glucose -1-phosphate through a phosphoglucomutase-1. The glucose -1-phosphate is transformed into a uridine diphosphate glucose through UTP--glucose-1-phosphate uridylyltransferase. The product, uridine diphosphate glucose, can undergo a reversible reaction in which it can be turned into uridine diphosphategalactose through an UDP-glucose 4-epimerase. Galactose can also be produced by lactose degradation involving a lactose permease to uptake lactose from the environment and a beta-galactosidase to turn lactose into Beta-D-galactose. Beta-D-galactose can also be uptaken from the environment through a galactose proton symporter. Galactose is degraded through the following process: Beta-D-galactose is introduced into the cytoplasm through a galactose proton symporter, or it can be synthesized from an alpha lactose that is introduced into the cytoplasm through a lactose permease. Alpha lactose interacts with water through a beta-galactosidase resulting in a beta-D-glucose and beta-D-galactose. Beta-D-galactose is isomerized into D-galactose. D-Galactose undergoes phosphorylation through a galactokinase, hence producing galactose 1 phosphate. On the other side of the pathway, a gluose-1-phosphate (product of the interaction of alpha-D-glucose 6-phosphate with a phosphoglucomutase resulting in a alpha-D-glucose-1-phosphate, an isomer of Glucose 1-phosphate, or an isomer of Beta-D-glucose 1-phosphate) interacts with UTP and a hydrogen ion in order to produce a uridine diphosphate glucose. This is followed by the interaction of galactose-1-phosphate with an established amount of uridine diphosphate glucose through a galactose-1-phosphate uridylyltransferase, which in turn output a glucose-1-phosphate and a uridine diphosphate galactose. The glucose -1-phosphate is transformed into a uridine diphosphate glucose through UTP--glucose-1-phosphate uridylyltransferase. The product, uridine diphosphate glucose, can undergo a reversible reaction in which it can be turned into uridine diphosphategalactose through an UDP-glucose 4-epimerase, and so the cycle can keep going as long as more lactose or galactose is imported into the cell

## Proteins
Beta-galactosidase; Aldose 1-epimerase; UDP-glucose 4-epimerase; Glucose-1-phosphate thymidylyltransferase

## Genes in the diagram
PRABACTJOHN_03461, rfbA, PRABACTJOHN_03884, agcS, PRABACTJOHN_02825

## Compounds and other labels in the diagram
Adenosine diphosphate; Adenosine triphosphate; Amino acid; D-Galactose; Galactose 1-phosphate; Gluconeogenesis; Glucose 6-phosphate; Hydrogen Ion; L-Malic acid; Lithium; Melibiose; Protein; Pyrophosphate; Sodium; Uridine diphosphategalactose; Uridine diphosphate glucose; Uridine triphosphate; Water; α-D-Glucose; α-D-glucose-1-phosphate; α-Lactose; β-D-Galactose; β-D-Glucose; β-D-glucose 1-phosphate; β-D-Glucose 6-phosphate

## Reactions among these elements
1. α-Lactose + Water => 2 D-Galactose; enzyme: Beta-galactosidase
2. Uridine diphosphategalactose => Uridine diphosphate glucose; enzyme: UDP-glucose 4-epimerase
3. α-D-Glucose <=> β-D-Glucose; enzyme: Aldose 1-epimerase
4. β-D-glucose 1-phosphate => α-D-glucose-1-phosphate
5. β-D-Glucose 6-phosphate => Glucose 6-phosphate; enzyme: Aldose 1-epimerase

Pathway: Galactose Metabolism (SMP0405938)